Hexose metabolism in Hypsibius exemplaris

Class: Carbohydrate metabolism. Proteins placed by automatic annotation (unreviewed entries).

Member: aldose 1-epimerase (EC 5.1.3.3). Genes: BV898_01597 (A0A1W0XAI7)
  alpha-D-glucose = beta-D-glucose [RHEA:10264]
  alpha-D-galactose = beta-D-galactose [RHEA:28675]
Member: hexokinase (EC 2.7.1.1); glucokinase (EC 2.7.1.2). Genes: BV898_00332 (A0A1W0XFG0)
  D-glucose + ATP = D-glucose 6-phosphate + ADP + H(+) [RHEA:17825]
  a D-hexose + ATP = a D-hexose 6-phosphate + ADP + H(+) [RHEA:22740]
  D-fructose + ATP = D-fructose 6-phosphate + ADP + H(+) [RHEA:16125]
  D-mannose + ATP = D-mannose 6-phosphate + ADP + H(+) [RHEA:11028]
